UMP biosynthesis via de novo pathway in Cyclobacterium amurskyense

Class: Pyrimidine metabolism. Proteins placed by automatic annotation (unreviewed entries).

Sub-pathway: (S)-dihydroorotate from bicarbonate
Step 1 of 3: carbamoyl-phosphate synthase (glutamine-hydrolyzing) (EC 6.3.5.5); glutaminase (EC 3.5.1.2). Genes: carA (CA2015_2546, A0A0H4PUH0)
  hydrogencarbonate + L-glutamine + 2 ATP + H2O = carbamoyl phosphate + L-glutamate + 2 ADP + phosphate + 2 H(+) [RHEA:18633]
  L-glutamine + H2O = L-glutamate + NH4(+) [RHEA:15889]
Step 2 of 3: aspartate carbamoyltransferase (EC 2.1.3.2). Genes: pyrB (CA2015_2753, A0A0H4PH30)
  carbamoyl phosphate + L-aspartate = N-carbamoyl-L-aspartate + phosphate + H(+) [RHEA:20013]

Sub-pathway: orotate from (S)-dihydroorotate (quinone route)
Step 1 of 1: dihydroorotate dehydrogenase (quinone) (EC 1.3.5.2). Genes: pyrD (CA2015_1956, A0A0H4PEZ9)
  (S)-dihydroorotate + a quinone = orotate + a quinol [RHEA:30187]

Sub-pathway: UMP from orotate
Step 1 of 2: orotate phosphoribosyltransferase (EC 2.4.2.10). Genes: pyrE (CA2015_0855, A0A0H4PBX7)
  orotidine 5'-phosphate + diphosphate = orotate + 5-phospho-alpha-D-ribose 1-diphosphate [RHEA:10380]
Step 2 of 2: orotidine-5'-phosphate decarboxylase (EC 4.1.1.23). Genes: pyrF (CA2015_1953, A0A0H4PE28)
  orotidine 5'-phosphate + H(+) = UMP + CO2 [RHEA:11596]
